Clusters of the STRING functional association network
Organism: Corchorus capsularis

Mixed, incl. Swr1 complex, and NuA4 histone acetyltransferase complex: CCACVL1_30579, CCACVL1_28644, CCACVL1_27941, CCACVL1_27542, CCACVL1_26546, CCACVL1_26441, CCACVL1_26047, CCACVL1_26034, CCACVL1_26046, CCACVL1_22201, CCACVL1_22088, CCACVL1_17570, CCACVL1_16738, CCACVL1_14439, CCACVL1_11669, CCACVL1_11448, CCACVL1_08241, CCACVL1_07012, CCACVL1_03911
Swr1 complex, and Histone H2A, C-terminal domain: CCACVL1_30579, CCACVL1_28644, CCACVL1_27941, CCACVL1_26546, CCACVL1_22201, CCACVL1_22088, CCACVL1_14439, CCACVL1_11669, CCACVL1_08241, CCACVL1_07012
Swr1 complex: CCACVL1_30579, CCACVL1_26546, CCACVL1_22088, CCACVL1_08241, CCACVL1_07012
RNA binding activity-knot of a chromodomain, and Tra1, HEAT repeat ring region: CCACVL1_27542, CCACVL1_26441, CCACVL1_26034, CCACVL1_17570, CCACVL1_11448
Cytosolic small ribosomal subunit, and Ribosomal protein S6e: CCACVL1_27601, CCACVL1_27259, CCACVL1_27225, CCACVL1_26729, CCACVL1_25932, CCACVL1_23661, CCACVL1_23268, CCACVL1_22919, CCACVL1_19341, CCACVL1_16815, CCACVL1_15695, CCACVL1_12358, CCACVL1_11269, CCACVL1_09348, CCACVL1_07028, CCACVL1_00968
SNF2, N-terminal, and High mobility group protein HMGB, plant: CCACVL1_30686, CCACVL1_30417, CCACVL1_30011, CCACVL1_29093, CCACVL1_27702, CCACVL1_27554, CCACVL1_27077, CCACVL1_25498, CCACVL1_25145, CCACVL1_21636, CCACVL1_20426, CCACVL1_19431, CCACVL1_17664, CCACVL1_16950, CCACVL1_16794, CCACVL1_16795, CCACVL1_15620, CCACVL1_15034, CCACVL1_10434, CCACVL1_09575, CCACVL1_08008, CCACVL1_07798, CCACVL1_04772, CCACVL1_04287, CCACVL1_03955, CCACVL1_03460, CCACVL1_03232, CCACVL1_01850
Ino80 complex, and High mobility group protein HMGB, plant: CCACVL1_30011, CCACVL1_27554, CCACVL1_27077, CCACVL1_25145, CCACVL1_20426, CCACVL1_17664, CCACVL1_15034, CCACVL1_10434, CCACVL1_04287, CCACVL1_01850
DNA-binding domain, and Actin: CCACVL1_30011, CCACVL1_27554, CCACVL1_25145, CCACVL1_15034, CCACVL1_10434
SNF2 domain-containing protein CLSY/DRD1, and SNF2, N-terminal: CCACVL1_30686, CCACVL1_30417, CCACVL1_29093, CCACVL1_19431, CCACVL1_16950, CCACVL1_16795, CCACVL1_15620, CCACVL1_08008, CCACVL1_07798, CCACVL1_04772, CCACVL1_03955
SNF2 domain-containing protein CLSY/DRD1, and DNA translocase activity: CCACVL1_30686, CCACVL1_30417, CCACVL1_29093, CCACVL1_16950, CCACVL1_08008, CCACVL1_04772
Cytosolic small ribosomal subunit: CCACVL1_27601, CCACVL1_27259, CCACVL1_27225, CCACVL1_26729, CCACVL1_25932, CCACVL1_23661, CCACVL1_23268, CCACVL1_22919, CCACVL1_16815, CCACVL1_12358, CCACVL1_09348
Mixed, incl. FFD box, and Regulation of meiotic nuclear division: CCACVL1_21502, CCACVL1_21501, CCACVL1_17803, CCACVL1_13166, CCACVL1_07470, CCACVL1_00188
Mixed, incl. Cul4A-RING E3 ubiquitin ligase complex, and PTM/DIR17-like, Tudor domain: CCACVL1_30915, CCACVL1_29320, CCACVL1_29250, CCACVL1_28417, CCACVL1_25501, CCACVL1_25500, CCACVL1_24863, CCACVL1_20246, CCACVL1_16050, CCACVL1_15490, CCACVL1_12122, CCACVL1_08217, CCACVL1_06906, CCACVL1_04441, CCACVL1_04440
Mixed, incl. PTM/DIR17-like, Tudor domain, and DNA-binding domain: CCACVL1_29320, CCACVL1_29250, CCACVL1_28417, CCACVL1_25501, CCACVL1_25500, CCACVL1_24863
Mixed, incl. Plectin/S10 domain, and Ribosomal S3Ae family: CCACVL1_27601, CCACVL1_27259, CCACVL1_23268, CCACVL1_22919, CCACVL1_16815, CCACVL1_09348
Protein DEK, and Cul4A-RING E3 ubiquitin ligase complex: CCACVL1_30915, CCACVL1_12122, CCACVL1_06906, CCACVL1_04441, CCACVL1_04440
Glycoside hydrolase, family 3, N-terminal domain superfamily, and Cellulose degradation: CCACVL1_26045, CCACVL1_24383, CCACVL1_23970, CCACVL1_22168, CCACVL1_21041, CCACVL1_20189, CCACVL1_20192, CCACVL1_20186, CCACVL1_16765, CCACVL1_16028, CCACVL1_13458, CCACVL1_12655, CCACVL1_10921, CCACVL1_09978, CCACVL1_07227, CCACVL1_06031, CCACVL1_01787
Glycoside hydrolase, family 3, N-terminal domain superfamily, and Cellulose degradation: CCACVL1_26045, CCACVL1_24383, CCACVL1_23970, CCACVL1_22168, CCACVL1_20192, CCACVL1_20186, CCACVL1_16028, CCACVL1_13458, CCACVL1_09978, CCACVL1_07227, CCACVL1_06031, CCACVL1_01787
Glycoside hydrolase, family 3, N-terminal, and Carbohydrate binding domain CBM49: CCACVL1_24383, CCACVL1_20186, CCACVL1_16028, CCACVL1_09978, CCACVL1_07227, CCACVL1_06031
Glycoside hydrolase, family 3, N-terminal domain superfamily, and Galactose mutarotase, N-terminal barrel: CCACVL1_21041, CCACVL1_20189, CCACVL1_16765, CCACVL1_12655, CCACVL1_10921
RNA Polymerase II Transcription Elongation, and snRNA processing: CCACVL1_31017, CCACVL1_31035, CCACVL1_30362, CCACVL1_29958, CCACVL1_29931, CCACVL1_29491, CCACVL1_29208, CCACVL1_26878, CCACVL1_26490, CCACVL1_25953, CCACVL1_25913, CCACVL1_24482, CCACVL1_23958, CCACVL1_23334, CCACVL1_23098, CCACVL1_21397, CCACVL1_21438, CCACVL1_20711, CCACVL1_18697, CCACVL1_18542, CCACVL1_17904, CCACVL1_17263, CCACVL1_17006, CCACVL1_16759, CCACVL1_16766, CCACVL1_16547, CCACVL1_16417, CCACVL1_16109, CCACVL1_15933, CCACVL1_15745, CCACVL1_15650, CCACVL1_15638, CCACVL1_14700, CCACVL1_13840, CCACVL1_13689, CCACVL1_13523, CCACVL1_13200, CCACVL1_12758, CCACVL1_11738, CCACVL1_10534, CCACVL1_09868, CCACVL1_09719, CCACVL1_09571, CCACVL1_09279, CCACVL1_08777, CCACVL1_08776, CCACVL1_08302, CCACVL1_06178, CCACVL1_03932, CCACVL1_03663, CCACVL1_02597, CCACVL1_02596, CCACVL1_02598, CCACVL1_02093, CCACVL1_01268, CCACVL1_00983, CCACVL1_00650, CCACVL1_00496
Transcription elongation factor complex, and RNA polymerase II, core complex: CCACVL1_31017, CCACVL1_31035, CCACVL1_30362, CCACVL1_29931, CCACVL1_29491, CCACVL1_29208, CCACVL1_26878, CCACVL1_26490, CCACVL1_25953, CCACVL1_25913, CCACVL1_23334, CCACVL1_23098, CCACVL1_21397, CCACVL1_21438, CCACVL1_20711, CCACVL1_18542, CCACVL1_17904, CCACVL1_17006, CCACVL1_16759, CCACVL1_16547, CCACVL1_16417, CCACVL1_15933, CCACVL1_15745, CCACVL1_15650, CCACVL1_15638, CCACVL1_13840, CCACVL1_13689, CCACVL1_13523, CCACVL1_12758, CCACVL1_09868, CCACVL1_09719, CCACVL1_09571, CCACVL1_09279, CCACVL1_08777, CCACVL1_08776, CCACVL1_08302, CCACVL1_06178, CCACVL1_03932, CCACVL1_03663, CCACVL1_02597, CCACVL1_02596, CCACVL1_02598, CCACVL1_02093, CCACVL1_00496
Transcription elongation factor complex, and RNA polymerase II, core complex: CCACVL1_31017, CCACVL1_31035, CCACVL1_29931, CCACVL1_29491, CCACVL1_29208, CCACVL1_26878, CCACVL1_26490, CCACVL1_25953, CCACVL1_25913, CCACVL1_23098, CCACVL1_21397, CCACVL1_21438, CCACVL1_20711, CCACVL1_18542, CCACVL1_17904, CCACVL1_17006, CCACVL1_16759, CCACVL1_16417, CCACVL1_15933, CCACVL1_15745, CCACVL1_15650, CCACVL1_15638, CCACVL1_13840, CCACVL1_13689, CCACVL1_13523, CCACVL1_12758, CCACVL1_09868, CCACVL1_09719, CCACVL1_09571, CCACVL1_09279, CCACVL1_08777, CCACVL1_08776, CCACVL1_03932, CCACVL1_03663, CCACVL1_02597, CCACVL1_02596, CCACVL1_02598, CCACVL1_02093
Transcription elongation factor complex, and RNA polymerase II, core complex: CCACVL1_31017, CCACVL1_31035, CCACVL1_29931, CCACVL1_29491, CCACVL1_29208, CCACVL1_26878, CCACVL1_26490, CCACVL1_25953, CCACVL1_25913, CCACVL1_23098, CCACVL1_21397, CCACVL1_21438, CCACVL1_20711, CCACVL1_18542, CCACVL1_17904, CCACVL1_17006, CCACVL1_16759, CCACVL1_15933, CCACVL1_15638, CCACVL1_13840, CCACVL1_13689, CCACVL1_12758, CCACVL1_09868, CCACVL1_09719, CCACVL1_09571, CCACVL1_09279, CCACVL1_08777, CCACVL1_08776, CCACVL1_03663, CCACVL1_02597, CCACVL1_02596, CCACVL1_02598, CCACVL1_02093
Transcription elongation factor complex, and RNA polymerase II, core complex: CCACVL1_29931, CCACVL1_29208, CCACVL1_26878, CCACVL1_26490, CCACVL1_25913, CCACVL1_23098, CCACVL1_21397, CCACVL1_21438, CCACVL1_20711, CCACVL1_18542, CCACVL1_17904, CCACVL1_17006, CCACVL1_16759, CCACVL1_15933, CCACVL1_15638, CCACVL1_13840, CCACVL1_13689, CCACVL1_12758, CCACVL1_09868, CCACVL1_09719, CCACVL1_09571, CCACVL1_09279, CCACVL1_08776, CCACVL1_03663, CCACVL1_02598, CCACVL1_02093
RNA polymerase II, core complex, and Cdc73/Paf1 complex: CCACVL1_29931, CCACVL1_29208, CCACVL1_26878, CCACVL1_25913, CCACVL1_23098, CCACVL1_21397, CCACVL1_20711, CCACVL1_18542, CCACVL1_17904, CCACVL1_17006, CCACVL1_16759, CCACVL1_15933, CCACVL1_15638, CCACVL1_13840, CCACVL1_13689, CCACVL1_12758, CCACVL1_09868, CCACVL1_02598, CCACVL1_02093
RNA polymerase II, core complex: CCACVL1_29208, CCACVL1_26878, CCACVL1_23098, CCACVL1_21397, CCACVL1_17904, CCACVL1_17006, CCACVL1_16759, CCACVL1_15933, CCACVL1_09868, CCACVL1_02093
RNA polymerase, RBP11-like subunit, and Recruitment of 3-end processing factors to RNA polymerase II holoenzyme complex: CCACVL1_26878, CCACVL1_21397, CCACVL1_17006, CCACVL1_09868, CCACVL1_02093
Cdc73/Paf1 complex: CCACVL1_29931, CCACVL1_20711, CCACVL1_18542, CCACVL1_15638, CCACVL1_12758
Mixed, incl. Integrator complex, and snRNA processing: CCACVL1_29958, CCACVL1_23958, CCACVL1_18697, CCACVL1_17263, CCACVL1_16766, CCACVL1_16109, CCACVL1_14700, CCACVL1_13200, CCACVL1_11738, CCACVL1_10534
Integrator complex, and snRNA processing: CCACVL1_29958, CCACVL1_23958, CCACVL1_16109, CCACVL1_13200, CCACVL1_10534
Transcription-coupled nucleotide-excision repair, and RNA polymerase II, heptapeptide repeat, eukaryotic: CCACVL1_27033, CCACVL1_22649, CCACVL1_21889, CCACVL1_21730, CCACVL1_02589, CCACVL1_02378
RNA Polymerase III Transcription, and RNA polymerase Rpb2, OB-fold: CCACVL1_29865, CCACVL1_29738, CCACVL1_28444, CCACVL1_28131, CCACVL1_27676, CCACVL1_27238, CCACVL1_26205, CCACVL1_25659, CCACVL1_23713, CCACVL1_23712, CCACVL1_23410, CCACVL1_22472, CCACVL1_21923, CCACVL1_21234, CCACVL1_21256, CCACVL1_20709, CCACVL1_20434, CCACVL1_20280, CCACVL1_18868, CCACVL1_18283, CCACVL1_17261, CCACVL1_16103, CCACVL1_16102, CCACVL1_15665, CCACVL1_15103, CCACVL1_14532, CCACVL1_14419, CCACVL1_13183, CCACVL1_11202, CCACVL1_09035, CCACVL1_08685, CCACVL1_08608, CCACVL1_05740, CCACVL1_05202, CCACVL1_05168, CCACVL1_04068, CCACVL1_02433, CCACVL1_01855, CCACVL1_01627, CCACVL1_00852
RNA Polymerase III Transcription, and RNA polymerase Rpb2, OB-fold: CCACVL1_29865, CCACVL1_28444, CCACVL1_28131, CCACVL1_27676, CCACVL1_26205, CCACVL1_25659, CCACVL1_23713, CCACVL1_23712, CCACVL1_23410, CCACVL1_22472, CCACVL1_21923, CCACVL1_21234, CCACVL1_21256, CCACVL1_20709, CCACVL1_20434, CCACVL1_20280, CCACVL1_18868, CCACVL1_18283, CCACVL1_17261, CCACVL1_16103, CCACVL1_16102, CCACVL1_15665, CCACVL1_15103, CCACVL1_14532, CCACVL1_14419, CCACVL1_13183, CCACVL1_11202, CCACVL1_09035, CCACVL1_08608, CCACVL1_05740, CCACVL1_05168, CCACVL1_04068, CCACVL1_02433, CCACVL1_01627, CCACVL1_00852
RNA Polymerase III Transcription, and Transcription initiation from RNA polymerase I promoter: CCACVL1_29865, CCACVL1_28444, CCACVL1_28131, CCACVL1_27676, CCACVL1_26205, CCACVL1_25659, CCACVL1_23713, CCACVL1_23712, CCACVL1_22472, CCACVL1_21923, CCACVL1_21234, CCACVL1_21256, CCACVL1_20709, CCACVL1_20434, CCACVL1_20280, CCACVL1_18868, CCACVL1_18283, CCACVL1_17261, CCACVL1_15103, CCACVL1_14532, CCACVL1_14419, CCACVL1_13183, CCACVL1_11202, CCACVL1_09035, CCACVL1_08608, CCACVL1_05740, CCACVL1_05168, CCACVL1_04068, CCACVL1_02433, CCACVL1_01627
RNA polymerase III complex: CCACVL1_27676, CCACVL1_26205, CCACVL1_23713, CCACVL1_23712, CCACVL1_21923, CCACVL1_21234, CCACVL1_20709, CCACVL1_20434, CCACVL1_20280, CCACVL1_18283, CCACVL1_14532, CCACVL1_14419, CCACVL1_11202, CCACVL1_08608, CCACVL1_05740, CCACVL1_05168, CCACVL1_02433
RNA polymerase III complex: CCACVL1_27676, CCACVL1_26205, CCACVL1_23712, CCACVL1_21923, CCACVL1_21234, CCACVL1_14532, CCACVL1_14419, CCACVL1_11202, CCACVL1_08608, CCACVL1_05740, CCACVL1_05168
RNA polymerase III complex: CCACVL1_27676, CCACVL1_26205, CCACVL1_21923, CCACVL1_14419, CCACVL1_11202, CCACVL1_05168
Transcription factor TFIIIB complex, and RNA polymerase III RPC4: CCACVL1_23713, CCACVL1_20709, CCACVL1_20434, CCACVL1_20280, CCACVL1_02433
RNA Polymerase I Transcription Initiation: CCACVL1_29865, CCACVL1_28444, CCACVL1_28131, CCACVL1_25659, CCACVL1_22472, CCACVL1_21256, CCACVL1_17261, CCACVL1_15103, CCACVL1_13183, CCACVL1_09035, CCACVL1_04068, CCACVL1_01627
